# Sp_146430_eotc targets

Organism: Spinacia oleracea
Source: PlantRegMap
Method: promoter scan with the factor's binding motif, no further support

Genes with the motif in their promoter (524):
Sp_000810_jzmr Sp_001290_whwg Sp_003380_fifa Sp_003710_cquj Sp_004370_hrut Sp_005011z167 Sp_005331z194 Sp_005430_sckz Sp_006220_yhuc Sp_006440_rdwf Sp_008070_xmrj Sp_008530_hztj Sp_010400_zpzr Sp_010740_tcec Sp_010760_kenw Sp_011220_exwz Sp_011270_tqcr Sp_011940_nzny Sp_012990_cgtj Sp_013170_tsyo Sp_013180_akjt Sp_013350_dmmu Sp_014350_kqpa Sp_014850_kuwq Sp_016640_mehp
Sp_016730_keit Sp_017100_cgfi Sp_019190_pgcu Sp_019310_ckpj Sp_019460_yxju Sp_019650_dwoa Sp_020250_zwhp Sp_020300_mcup Sp_021181z863 Sp_021201z865 Sp_021710_eeos Sp_021760_hkng Sp_022400_gmre Sp_022440_zrns Sp_023620_qzdh Sp_024300_xeyy Sp_024741z966 Sp_024760_amgu Sp_024930_zksm Sp_025140_mazi Sp_026260_pprz Sp_026971z1032 Sp_027050_wigk Sp_027410_mdcm Sp_027470_hhyw
Sp_027950_edix Sp_027981z1054 Sp_028021z1057 Sp_028030_txdz Sp_030190_yata Sp_030410_scnq Sp_030520_cfge Sp_031390_tzxm Sp_031420_jzfi Sp_031840_nuwq Sp_033330_ffhw Sp_033570_ifye Sp_034161z1297 Sp_034161z1298 Sp_035260_uoqm Sp_035850_yjaq Sp_037060_stxq Sp_037080_dwzq Sp_037580_idjo Sp_037920_hhky Sp_038370_tmth Sp_040160_toad Sp_040540_kxsk Sp_040640_imtg Sp_040870_rfcw
Sp_041301z1544 Sp_041301z1545 Sp_041340_ysxz Sp_041430_wwou Sp_041520_demd Sp_041521z1564 Sp_042480_ftnr Sp_042600_zrfx Sp_042610_dqms Sp_042900_yogn Sp_042950_macj Sp_043360_jpqa Sp_043820_hawa Sp_044030_fjou Sp_044100_fpmp Sp_044840_iofm Sp_044911z1687 Sp_044980_qdus Sp_045150_yprq Sp_045560_euqa Sp_045670_uigm Sp_046000_gmyf Sp_046370_fjuw Sp_046630_oxdf Sp_046660_mmdi
Sp_046800_qwck Sp_047020_qanz Sp_047340_aqug Sp_047621z1759 Sp_047850_spef Sp_048240_khqx Sp_048551z1779 Sp_048930_ojmz Sp_050810_qjgh Sp_050970_ihpj Sp_051390_kkps Sp_051420_tmik Sp_051570_gnyk Sp_051940_xunj Sp_052100_aouq Sp_052170_fixg Sp_052500_czdg Sp_053590_purn Sp_054130_oktc Sp_054890_rahc Sp_056820_fmes Sp_057231z2062 Sp_058100_mhaw Sp_058570_eszd Sp_058890_gmgp
Sp_058950_esay Sp_059040_hwjf Sp_059950_aqse Sp_060050_gqcu Sp_060240_jwgm Sp_060330_dyhr Sp_060480_kmfi Sp_060620_suqa Sp_060900_dyos Sp_061200_pmst Sp_061630_qsqa Sp_062170_fsce Sp_062670_phih Sp_062800_jhai Sp_063450_zcxn Sp_063900_gzke Sp_064140_jeuq Sp_064180_omkr Sp_065021z2306 Sp_066110_puaw Sp_066170_jdzd Sp_066221z2337 Sp_066810_eoei Sp_067140_fgiu Sp_067340_gdtr
Sp_067640_hosz Sp_068260_fhxg Sp_068371z2395 Sp_068400_dyuf Sp_068781z2407 Sp_069180_popd Sp_069230_yzzm Sp_069320_zapz Sp_070511z2450 Sp_070700_ygjf Sp_071300_xeww Sp_071870_jtgy Sp_075090_ueam Sp_075320_pizq Sp_076320_qdfs Sp_076770_zamc Sp_077260_zfdp Sp_077570_dgkc Sp_077740_cpzt Sp_078211z2706 Sp_078500_getw Sp_079361z2754 Sp_079650_adqy Sp_079781z2771 Sp_079981z2782
Sp_080510_sumq Sp_080830_etjc Sp_081370_weut Sp_081740_ncnj Sp_082260_kqnt Sp_082970_tddx Sp_083030_wwoa Sp_083510_fzfq Sp_083800_cota Sp_084930_mini Sp_086810_zaga Sp_086851z3083 Sp_087390_ewqd Sp_087560_yiuf Sp_088280_rert Sp_089060_ikyk Sp_089430_trtn Sp_089930_dckd Sp_089970_mqho Sp_090130_oqtc Sp_090780_yoyg Sp_090830_shzw Sp_090840_uyke Sp_090990_asmn Sp_091630_umea
Sp_091680_umyg Sp_091850_ptre Sp_091950_mfaa Sp_091980_pzrf Sp_092270_gpmr Sp_092510_ozzh Sp_092620_rxgi Sp_093530_uame Sp_094541z3385 Sp_095590_kiex Sp_095630_rhjq Sp_096991z3483 Sp_097200_umwu Sp_098320_pddo Sp_098800_ideh Sp_098960_inrn Sp_099110_ynin Sp_099320_pmft Sp_099910_eupg Sp_101490_dhuq Sp_101520_mndq Sp_102070_fnzh Sp_102730_uexw Sp_102770_jhqp Sp_103470_uaux
Sp_103721z3754 Sp_103911z3767 Sp_104950_nsmg Sp_105260_cywn Sp_105730_ipcc Sp_106270_uxzf Sp_106780_daqm Sp_106920_negq Sp_107100_nqna Sp_107171z3890 Sp_107261z3945 Sp_107650_dtsj Sp_108030_fsjf Sp_109060_rmqc Sp_109510_fudr Sp_110510_kjcg Sp_110920_rhee Sp_111021z4136 Sp_111021z4137 Sp_111150_majo Sp_111190_difc Sp_111550_ormc Sp_111720_dafq Sp_111810_rpqi Sp_111911z4224
Sp_112110_iddz Sp_112440_yiwi Sp_112530_htow Sp_112571z4253 Sp_112571z4254 Sp_112590_txud Sp_112630_agwe Sp_113310_ogmn Sp_113620_pasq Sp_113941z4327 Sp_114200_ssiw Sp_114621z4353 Sp_116541z4434 Sp_116600_zxsp Sp_117610_weei Sp_117810_wdgu Sp_119850_pwwm Sp_119860_qwez Sp_119940_douu Sp_120360_waqr Sp_120580_jifi Sp_121351z4610 Sp_122250_zmky Sp_123370_zcss Sp_123490_rnji
Sp_123580_srsy Sp_125030_woch Sp_125240_tjaw Sp_126070_ofpz Sp_126530_srqd Sp_126980_yqyc Sp_127131z4825 Sp_127150_xmze Sp_127490_frwe Sp_127601z4856 Sp_127960_ncnc Sp_128000_grou Sp_128010_ppqg Sp_128910_ofcm Sp_129130_upzh Sp_131210_hggs Sp_131570_tndc Sp_131790_egqx Sp_132531z5052 Sp_132801z5061 Sp_133220_ytmt Sp_133630_hkih Sp_133700_wkun Sp_133830_rtrk Sp_134370_rrxp
Sp_134510_iayu Sp_134670_kirj Sp_134990_htfp Sp_135240_aqzt Sp_136660_mruh Sp_137430_tzeo Sp_137600_kpds Sp_137610_hpwk Sp_138580_fdkh Sp_138590_rfeg Sp_139150_rxqn Sp_140340_njja Sp_140350_udcm Sp_142470_mdzt Sp_142590_wmne Sp_143410_hhiu Sp_143740_idgd Sp_143760_ttpp Sp_144370_eiyq Sp_145300_pduz Sp_145880_iwsm Sp_146530_qpna Sp_146800_qrzf Sp_147690_khzk Sp_148320_zxus
Sp_149820_edoq Sp_150081z5901 Sp_150480_sirr Sp_150810_jmto Sp_152050_iwem Sp_152130_maco Sp_152460_apwm Sp_153430_zjoi Sp_153440_kdst Sp_153720_xiej Sp_153750_yodk Sp_154440_srtz Sp_155530_uhsd Sp_155770_umou Sp_157870_nzwt Sp_158001z6424 Sp_158811z6477 Sp_158990_xngr Sp_159150_fkzq Sp_159760_yzzj Sp_161430_zaay Sp_161720_sqeh Sp_161780_fmti Sp_163620_yutp Sp_164101z6849
Sp_164380_hjyw Sp_164460_sjjt Sp_164550_xtmj Sp_164720_xhqk Sp_164770_hihe Sp_164781z7008 Sp_164810_mjar Sp_165090_pzin Sp_165800_fpuu Sp_165801z7185 Sp_166600_whex Sp_167530_sumx Sp_168130_wjci Sp_168360_adzm Sp_168980_dmck Sp_169420_jssj Sp_170790_ensg Sp_171240_ahfq Sp_172210_unfm Sp_172251z7702 Sp_173400_qthp Sp_174020_eyed Sp_174370_qftm Sp_175310_ttcs Sp_175780_uucd
Sp_176500_ysrd Sp_177340_cfmo Sp_177700_gooq Sp_177940_sqdz Sp_177970_ripy Sp_178620_gsqq Sp_179270_hoyf Sp_179331z8187 Sp_179340_judq Sp_179730_sczq Sp_180500_ygkd Sp_180690_dhrs Sp_181060_hgjf Sp_181340_mnnk Sp_181780_omfh Sp_182060_kjya Sp_182150_dsga Sp_182800_koec Sp_183131z8600 Sp_183981z8760 Sp_183981z8761 Sp_184280_yhjn Sp_184860_qaoe Sp_185350_qenh Sp_185540_fmxc
Sp_186661z9079 Sp_186870_wokg Sp_187830_otik Sp_188490_usaq Sp_189340_zsmp Sp_189731z9482 Sp_190490_akoz Sp_190550_asgo Sp_191000_htwf Sp_191270_ikxt Sp_191900_znfo Sp_192031z9765 Sp_192770_nmfi Sp_193000_ykoj Sp_193320_fugt Sp_193590_hkgf Sp_193781z10010 Sp_194730_tpwj Sp_195401z10199 Sp_195790_oxac Sp_195890_gqok Sp_196850_ctdp Sp_196931z10411 Sp_196970_rjcr Sp_197020_mhaq
Sp_199010_hook Sp_199520_wuzk Sp_199970_wesy Sp_200590_uqhe Sp_201110_zsnk Sp_201320_zjcc Sp_201450_oejs Sp_202490_pyqz Sp_202920_hror Sp_203190_zjsi Sp_203280_xfcj Sp_205680_pynr Sp_206180_adhm Sp_206721z12097 Sp_206911z12127 Sp_207160_xgtp Sp_207751z12229 Sp_207850_kpqu Sp_208061z12720 Sp_208071z12808 Sp_208071z12874 Sp_208071z12875 Sp_208121z12912 Sp_208131z12918 Sp_208181z13067
Sp_208201z13164 Sp_208201z13165 Sp_208201z13192 Sp_208251z13507 Sp_208341z13718 Sp_208351z13774 Sp_208381z13786 Sp_208410_kizy Sp_208411z13902 Sp_208571z14395 Sp_208571z14396 Sp_208571z14408 Sp_208571z14419 Sp_208661z14674 Sp_208661z14675 Sp_208671z14702 Sp_208771z14874 Sp_208781z15006 Sp_208801z15108 Sp_208821z15193 Sp_208821z15216 Sp_208881z15344 Sp_208921z15364 Sp_208921z15380 Sp_208921z15381
Sp_209071z15675 Sp_209071z15676 Sp_209071z15702 Sp_209211z15866 Sp_209211z15874 Sp_209211z15910 Sp_209221z15918 Sp_209281z16122 Sp_209311z16135 Sp_209421z16230 Sp_209431z16236 Sp_209531z16270 Sp_209541z16280 Sp_209551z16306 Sp_209571z16321 Sp_209601z16357 Sp_209601z16372 Sp_209621z16394 Sp_209631z16434 Sp_209631z16442 Sp_209671z16464 Sp_209700_knks Sp_209721z16497 Sp_209761z16542 Sp_209771z16550
Sp_209801z16570 Sp_209870_wqet Sp_209921z16671 Sp_209921z16672 Sp_209921z16681 Sp_210190_exdm Sp_210211z16835 Sp_210401z17024 Sp_210531z17134 Sp_210571z17185 Sp_210800_zdar Sp_210951z17326 Sp_211051z17376 Sp_211250_hund Sp_211261z17429 Sp_211391z17508 Sp_211601z17622 Sp_211801z17699 Sp_211970_iaqq Sp_211981z17795 Sp_212141z17852 Sp_212160_zywx Sp_212890_pgcw Sp_213580_jkus
